Pathway: Propanoate metabolism - Liquorilactobacillus nagelii
KEGG pathway lng00640
Organism: Liquorilactobacillus nagelii (Prokaryotes > Bacteria > Bacilli > Liquorilactobacillus)
Derived from the reference map by orthology, which does not show that the pathway is active here.
Class: Metabolism > Carbohydrate metabolism

## Reactions
  Oxaloacetate + Propanoyl-CoA <=> 2-Methylcitrate. 2-Methylcitrate + CoA <=> Propanoyl-CoA + Oxaloacetate + H2O (R00931, EC 2.3.3.5). Catalysed by 2-methylcitrate synthase: BSQ50_08110.
  (Z)-But-2-ene-1,2,3-tricarboxylate <=> (2S,3R)-3-Hydroxybutane-1,2,3-tricarboxylate. (2S,3R)-3-Hydroxybutane-1,2,3-tricarboxylate <=> (Z)-But-2-ene-1,2,3-tricarboxylate + H2O (R04425, EC 4.2.1.99). Catalysed by aconitate hydratase A / 2-methylisocitrate dehydratase: BSQ50_08115.
  Propanoyl phosphate <=> Propanoyl-CoA. Propanoyl-CoA + Orthophosphate <=> Propanoyl phosphate + CoA (R00921, EC 2.3.1.222, 2.3.1.8). Catalysed by phosphate acetyltransferase: BSQ50_02695; phosphate propanoyltransferase: BSQ50_09385.
  2-Oxobutanoate <=> Propanoyl-CoA. 2-Oxobutanoate + CoA <=> Propanoyl-CoA + Formate (R06987, EC 2.3.1.54). Catalysed by formate C-acetyltransferase: BSQ50_04390.
  Enzyme N6-(dihydrolipoyl)lysine => Enzyme N6-(lipoyl)lysine. Enzyme N6-(dihydrolipoyl)lysine + NAD+ <=> Enzyme N6-(lipoyl)lysine + NADH + H+ (R07618, EC 1.8.1.4). Catalysed by dihydrolipoyl dehydrogenase: BSQ50_00260.
  Propanoate <=> Propanoyl phosphate. ATP + Propanoate <=> ADP + Propanoyl phosphate (R01353, EC 2.7.2.1, 2.7.2.15). Catalysed by acetate kinase: BSQ50_01685, BSQ50_04570, BSQ50_07705, BSQ50_08365; propionate kinase: BSQ50_09355.
  Acetyl-CoA => Malonyl-CoA. ATP + Acetyl-CoA + HCO3- <=> ADP + Orthophosphate + Malonyl-CoA (R00742, EC 6.4.1.2). Catalysed by acetyl-CoA carboxylase, biotin carboxylase subunit: BSQ50_02970, BSQ50_03605; acetyl-CoA carboxylase carboxyl transferase subunit alpha: BSQ50_02980; acetyl-CoA carboxylase carboxyl transferase subunit beta: BSQ50_02975; acetyl-CoA carboxylase biotin carboxyl carrier protein: BSQ50_02960, BSQ50_03600.
  2-Hydroxybutanoic acid <=> 2-Oxobutanoate. 2-Hydroxybutanoic acid + NAD+ <=> 2-Oxobutanoate + NADH + H+ (R01000, EC 1.1.1.27). Catalysed by L-lactate dehydrogenase: BSQ50_01955, BSQ50_05430, BSQ50_08630.
  Propanal => Propane-1-ol. Propane-1-ol + NAD+ <=> Propanal + NADH + H+ (R02377, EC 1.1.1.202). Catalysed by 1,3-propanediol dehydrogenase: BSQ50_04605; 1-propanol dehydrogenase: BSQ50_09365.
  Propanal => Propanoyl-CoA. Propanal + NAD+ + CoA <=> Propanoyl-CoA + NADH + H+ (R09097, EC 1.2.1.87). Catalysed by propionaldehyde dehydrogenase: BSQ50_09370.
